Coenzyme F420 biosynthesis in Amycolatopsis australiensis

Class: Cofactor biosynthesis. Proteins placed by automatic annotation (unreviewed entries).

Member: phosphoenolpyruvate guanylyltransferase (EC 2.7.7.105). Genes: fbiD (SAMN04489730_8067, A0A1K1T6I0)
  phosphoenolpyruvate + GTP + H(+) = enolpyruvoyl-2-diphospho-5'-guanosine + diphosphate [RHEA:30519]
